Organism: Leucosporidium creatinivorum. Proteins placed by automatic annotation (unreviewed entries).

Sub-pathway: (R)-mevalonate from acetyl-CoA
Step 3 of 3: hydroxymethylglutaryl-CoA reductase (NADPH) (EC 1.1.1.34). Genes: BCR35DRAFT_281809 (A0A1Y2EP84)
  (R)-mevalonate + 2 NADP(+) + CoA = (3S)-3-hydroxy-3-methylglutaryl-CoA + 2 NADPH + 2 H(+) [RHEA:15989]

Pathway: (R)-mevalonate biosynthesis (metabolic intermediate biosynthesis) in Leucosporidium creatinivorum.
